A KEGG organism pathway
Organism: Gulosibacter sediminis (Prokaryotes > Bacteria > Actinomycetota > Gulosibacter)
Genes are placed on KEGG's reference pathway by orthology. The organism may not use every step.

## Reactions
  Benzoyl phosphate => Benzoate. Benzoyl phosphate + H2O <=> Benzoate + Orthophosphate (R01421, EC 3.6.1.7). Catalysed by acylphosphatase: yccX (M3M28_00760).
  Phenol => Catechol. Phenol + Oxygen + NADPH + H+ <=> Catechol + NADP+ + H2O (R00815, EC 1.14.13.7). Catalysed by phenol 2-monooxygenase (NADPH): M3M28_11635, M3M28_12225.
  Crotonoyl-CoA => (S)-3-Hydroxybutanoyl-CoA. (S)-3-Hydroxybutanoyl-CoA <=> Crotonoyl-CoA + H2O (R03026, EC 4.2.1.17). Catalysed by enoyl-CoA hydratase: M3M28_03890.
  Benzonitrile => Benzoate. Benzonitrile + 2 H2O <=> Benzoate + Ammonia (R05591, EC 3.5.5.1). Catalysed by nitrilase: M3M28_10880.
  Benzamide => Benzoate. Benzamide + H2O <=> Benzoate + Ammonia (R05590, EC 3.5.1.4). Catalysed by amidase: M3M28_05460, M3M28_02875.

This pathway is Aminobenzoate degradation - Gulosibacter sediminis.
KEGG pathway gsd00627
Class: Metabolism > Xenobiotics biodegradation and metabolism
